DUMP biosynthesis in Flavobacterium tibetense

Class: Pyrimidine metabolism. Proteins placed by automatic annotation (unreviewed entries).

Sub-pathway: dUMP from dCTP (dUTP route)
Step 2 of 2: dUTP diphosphatase (EC 3.6.1.23). Genes: dut (DPN68_00885, A0A365P5H4)
  dUTP + H2O = dUMP + diphosphate + H(+) [RHEA:10248]
